# Protein modification > phosphorylation > protein aspartate phosphatase superfamily > FCP phosphatase families > subcluster H/CPL1-2 phosphatase

Organism: Setaria italica
Source: MapMan bin assignment (PLAZA 5.0)

Genes assigned to this bin (3):
- Seita.7G176900
- Seita.1G248600
- Seita.5G387600

Identifier: 18.4.26.1.5
Parent bin: Protein modification > phosphorylation > protein aspartate phosphatase superfamily > FCP phosphatase families
